MapMan bin: Solute transport > primary active transport > ABC superfamily > ABC2 family
Species: Brassica rapa
Database: MapMan bin assignment (PLAZA 5.0)
Identifier: 24.1.3.2
Parent bin: Solute transport > primary active transport > ABC superfamily
Child terms with annotated genes: Solute transport > primary active transport > ABC superfamily > ABC2 family > subfamily ABCA transporter (15); Solute transport > primary active transport > ABC superfamily > ABC2 family > subfamily ABCG transporter (59)

Solute transport > primary active transport > ABC superfamily > ABC2 family > subfamily ABCA transporter (15):
- BraA03t13857Z
- BraA03t13858Z
- BraA01t02909Z
- BraA06t25070Z
- BraA01t02918Z
- BraA06t25071Z
- BraA01t02915Z
- BraA03t13860Z
- BraA01t02493Z
- BraA07t28572Z
- BraA01t02930Z
- BraA03t13861Z
- BraA06t25069Z
- BraA03t11555Z
- BraA06t25669Z

Solute transport > primary active transport > ABC superfamily > ABC2 family > subfamily ABCG transporter (59):
BraA04t17809Z BraA06t26876Z BraA09t38997Z BraA04t16190Z BraA05t21439Z BraA05t20612Z BraA05t21657Z BraA10t44532Z BraA08t35091Z BraA07t31378Z BraA01t01806Z BraA03t13995Z BraA06t24300Z BraA04t17625Z BraA05t20857Z BraA04t18330Z BraA05t22141Z BraA02t06806Z BraA05t19849Z BraA03t10672Z BraA07t29920Z BraA05t19670Z BraA07t30272Z BraA04t16406Z BraA03t13636Z
BraA04t16196Z BraA06t27180Z BraA06t24336Z BraA06t24299Z BraA06t24531Z BraA04t17696Z BraA04t16197Z BraA07t30684Z BraA01t03845Z BraA01t04069Z BraA02t06219Z BraA03t13994Z BraA09t40116Z BraA02t08199Z BraA09t40266Z BraA01t01655Z BraA04t16687Z BraA03t14792Z BraA07t29847Z BraA07t29572Z BraA04t16195Z BraA02t08412Z BraA04t18325Z BraA03t11260Z BraA06t23332Z
BraA05t20723Z BraA04t18281Z BraA05t19831Z BraA06t23333Z BraA08t32223Z BraA08t35001Z BraA06t23453Z BraA03t11828Z BraA10t44100Z
